DNA replication in Eikenella halliae

Class: Genetic information processing. Proteins placed by automatic annotation (unreviewed entries).

Member: ribonucleoside-diphosphate reductase (EC 1.17.4.1). Genes: A7Q00_10450 (A0A1B6VWR2)
  a 2'-deoxyribonucleoside 5'-diphosphate + [thioredoxin]-disulfide + H2O = a ribonucleoside 5'-diphosphate + [thioredoxin]-dithiol [RHEA:23252]
Other members. Genes: A7Q00_10440 (A0A1B6VWX3)
